Benzoate degradation - Arsenophonus sp. aPb
KEGG pathway arse00362
Organism: Arsenophonus sp. aPb (Prokaryotes > Bacteria > Enterobacteria > Arsenophonus)
Projected from a reference pathway through KEGG orthologs, so not all of it need apply to this organism.
Only part of this genome's gene assignments is listed here.
Class: Metabolism > Xenobiotics biodegradation and metabolism

Reactions:
- Cyclohexane-1-carboxylate => trans-4-Hydroxycyclohexanecarboxylate. Cyclohexane-1-carboxylate + 2 Reduced ferredoxin + Oxygen + 2 H+ <=> trans-4-Hydroxycyclohexanecarboxylate + 2 Oxidized ferredoxin + H2O (R13327, EC 1.14.15.40). Catalysed by ferredoxin, 2Fe-2S: fdx (QE177_09755).
- 3-Oxoadipyl-CoA => Succinyl-CoA + Acetyl-CoA. Succinyl-CoA + Acetyl-CoA <=> CoA + 3-Oxoadipyl-CoA (R00829, EC 2.3.1.16). Catalysed by acetyl-CoA acyltransferase: fadI (QE177_09505), fadA (QE177_11800).
- 3-Hydroxypimeloyl-CoA => 3-Oxopimeloyl-CoA. 3-Hydroxypimeloyl-CoA + NAD+ <=> 3-Oxopimeloyl-CoA + NADH + H+ (R05305, EC 1.1.1.35). Catalysed by 3-hydroxyacyl-CoA dehydrogenase / enoyl-CoA hydratase / 3-hydroxybutyryl-CoA epimerase: fadJ (QE177_09500); 3-hydroxyacyl-CoA dehydrogenase / enoyl-CoA hydratase / 3-hydroxybutyryl-CoA epimerase / enoyl-CoA isomerase: fadB (QE177_11795).
- 3-Oxopimeloyl-CoA => Glutaryl-CoA. 3-Oxopimeloyl-CoA + CoA <=> Glutaryl-CoA + Acetyl-CoA (R05586, EC 2.3.1.16). Catalysed by acetyl-CoA acyltransferase: fadI, fadA.
- Crotonoyl-CoA => (S)-3-Hydroxybutanoyl-CoA. (S)-3-Hydroxybutanoyl-CoA <=> Crotonoyl-CoA + H2O (R03026, EC 4.2.1.17). Catalysed by 3-hydroxyacyl-CoA dehydrogenase / enoyl-CoA hydratase / 3-hydroxybutyryl-CoA epimerase: fadJ; 3-hydroxyacyl-CoA dehydrogenase / enoyl-CoA hydratase / 3-hydroxybutyryl-CoA epimerase / enoyl-CoA isomerase: fadB.
- Acetoacetyl-CoA => Acetyl-CoA. 2 Acetyl-CoA <=> CoA + Acetoacetyl-CoA (R00238, EC 2.3.1.16). Catalysed by acetyl-CoA acyltransferase: fadI, fadA.
